Pyridoxal 5'-phosphate salvage in Mycolicibacterium brumae

Class: Cofactor metabolism. Proteins placed by automatic annotation (unreviewed entries).

Sub-pathway: pyridoxal 5'-phosphate from pyridoxine 5'-phosphate
Step 1 of 1: pyridoxal 5'-phosphate synthase (EC 1.4.3.5). Genes: pdxH (CQY22_004745, A0A2G5PFY2)
  pyridoxine 5'-phosphate + O2 = pyridoxal 5'-phosphate + H2O2 [RHEA:15149]
  pyridoxamine 5'-phosphate + O2 + H2O = pyridoxal 5'-phosphate + H2O2 + NH4(+) [RHEA:15817]
